Pathway: Ether lipid metabolism - Xanthomonas prunicola
KEGG pathway xpr00565
Organism: Xanthomonas prunicola (Prokaryotes > Bacteria > other Gammaproteobacteria > Xanthomonas)
Projected from a reference pathway through KEGG orthologs, so not all of it need apply to this organism.
Class: Metabolism > Lipid metabolism

## Reactions
O-1-Alk-1-enyl-2-acyl-sn-glycero-3-phosphoethanolamine => 1-(1-Alkenyl)-sn-glycero-3-phosphoethanolamine. O-1-Alk-1-enyl-2-acyl-sn-glycero-3-phosphoethanolamine + H2O <=> 1-(1-Alkenyl)-sn-glycero-3-phosphoethanolamine + Carboxylate (R07379, EC 3.1.1.4). Catalysed by phospholipase A1/A2: MUG10_02350.
O-1-Alk-1-enyl-2-acyl-sn-glycero-3-phosphoethanolamine => 1-Alkenyl-2-acylglycerol. O-1-Alk-1-enyl-2-acyl-sn-glycero-3-phosphoethanolamine + H2O <=> 1-Alkenyl-2-acylglycerol + Ethanolamine phosphate (R07381, EC 3.1.4.3). Catalysed by phospholipase C: MUG10_16055, MUG10_04945.
1-Radyl-2-acyl-sn-glycero-3-phosphocholine => 1-Organyl-2-lyso-sn-glycero-3-phosphocholine. 1-Radyl-2-acyl-sn-glycero-3-phosphocholine + H2O <=> 1-Organyl-2-lyso-sn-glycero-3-phosphocholine + Carboxylate (R07387, EC 3.1.1.4). Catalysed by phospholipase A1/A2: MUG10_02350.
